# Naphthalene degradation - Myxococcus sp. MxC21-1
KEGG pathway myx00626
Organism: Myxococcus sp. MxC21-1 (Prokaryotes > Bacteria > Myxococcota > Myxococcus)
Genes are placed on KEGG's reference pathway by orthology. The organism may not use every step.
Class: Metabolism > Xenobiotics biodegradation and metabolism

[Reactions]
- 1-Hydroxymethylnaphthalene => 1-Naphthaldehyde. 1-Hydroxymethylnaphthalene + NAD+ <=> 1-Naphthaldehyde + NADH + H+ (R06917, EC 1.1.1.1). Catalysed by S-(hydroxymethyl)glutathione dehydrogenase / alcohol dehydrogenase: QEG98_39680; alcohol dehydrogenase, propanol-preferring: QEG98_02770.
- (2-Naphthyl)methanol => 2-Naphthaldehyde. (2-Naphthyl)methanol + NAD+ <=> 2-Naphthaldehyde + NADH + H+ (R06927, EC 1.1.1.1). Catalysed by S-(hydroxymethyl)glutathione dehydrogenase / alcohol dehydrogenase: QEG98_39680; alcohol dehydrogenase, propanol-preferring: QEG98_02770.
